EMBL GEMs Clostridiisalibacter paucivorans DSM 22131: Membrane Metabolism
Organism: Clostridiisalibacter paucivorans DSM 22131
9 reactions.
The model file names no subsystems; reactions are grouped by the subsystem or pathway that their identifiers have in BiGG, VMH, KEGG or MetaCyc, so a group may be only a fragment of its pathway.

- 3 H+ + (S)-Methylmalonyl-CoA + 2 NADPH + Arachidic acid → CO2 + CoA + H2O + 2 NADP+ + Methyl behenic acid in the cytosol. FASm220, no gene assigned.
- 3 H+ + (S)-Methylmalonyl-CoA + 2 NADPH + Methyl behenic acid → CO2 + CoA + H2O + 2 NADP+ + Dimethyl lignoceric acid in the cytosol. FASm240, no gene assigned.
- 3 H+ + (S)-Methylmalonyl-CoA + 2 NADPH + Dimethyl lignoceric acid → CO2 + CoA + H2O + 2 NADP+ + Tri-methyl hexacosanoate in the cytosol. FASm260, no gene assigned.
- 3 H+ + (S)-Methylmalonyl-CoA + 2 NADPH + Tri-methyl hexacosanoate → CO2 + CoA + H2O + 2 NADP+ + Tetra-methyl octacosanoate in the cytosol. FASm280, no gene assigned.
- 2 H+ + 2 Tetra-methyl octacosanoate + Phthiocerol A → 2 H2O + Phthiocerol dimycocerosate A (Mtb) in the cytosol. PDIMAS, no gene assigned.
- 14 H+ + 2 Malonyl-CoA + 2 (S)-Methylmalonyl-CoA + 10 NADPH + Eicosanoyl-ACP (n-C20:0) → 2 CO2 + 4 CoA + 5 H2O + 10 NADP+ + Phthiocerol precursor bound ACP in the cytosol. PREPTHS, no gene assigned.
- H2O + Phthiocerol precursor bound ACP → Acyl carrier protein + H+ + Phthiocerol precursor in the cytosol. PREPHACPH, no gene assigned.
- H+ + Phthiocerol precursor → CO2 + Phthiodolone in the cytosol. PHTHDLS, no gene assigned.
- S-Adenosyl-L-methionine + NADPH + Phthiodolone → S-Adenosyl-L-homocysteine + NADP+ + Phthiocerol A in the cytosol. PHTHS, no gene assigned.